Pantothenate and CoA biosynthesis - Flavobacterium arcticum
KEGG pathway fat00770
Organism: Flavobacterium arcticum (Prokaryotes > Bacteria > Bacteroidota > Flavobacterium)
Derived from the reference map by orthology, which does not show that the pathway is active here.
Class: Metabolism > Metabolism of cofactors and vitamins

## Coenzyme A biosynthesis, pantothenate => CoA (module M00120, complete in this genome)
(1) Pantothenate => D-4'-Phosphopantothenate. ATP + Pantothenate <=> ADP + D-4'-Phosphopantothenate (R03018, EC 2.7.1.33). Catalysed by type III pantothenate kinase: DVK85_03600.
(2) D-4'-Phosphopantothenate => (R)-4'-Phosphopantothenoyl-L-cysteine. CTP + D-4'-Phosphopantothenate + L-Cysteine <=> CMP + Diphosphate + (R)-4'-Phosphopantothenoyl-L-cysteine (R04231, EC 6.3.2.5). Catalysed by phosphopantothenoylcysteine decarboxylase / phosphopantothenate---cysteine ligase: coaBC (DVK85_08835).
(3) (R)-4'-Phosphopantothenoyl-L-cysteine => Pantetheine 4'-phosphate. (R)-4'-Phosphopantothenoyl-L-cysteine <=> Pantetheine 4'-phosphate + CO2 (R03269, EC 4.1.1.36). Catalysed by phosphopantothenoylcysteine decarboxylase / phosphopantothenate---cysteine ligase: coaBC.
(4) Pantetheine 4'-phosphate <=> Dephospho-CoA. ATP + Pantetheine 4'-phosphate <=> Diphosphate + Dephospho-CoA (R03035, EC 2.7.7.3). Catalysed by pantetheine-phosphate adenylyltransferase: DVK85_11945.
(5) Dephospho-CoA => CoA. ATP + Dephospho-CoA <=> ADP + CoA (R00130, EC 2.7.1.24). Catalysed by dephospho-CoA kinase: DVK85_08875.

## Pantothenate biosynthesis, valine/L-aspartate => pantothenate (module M00119, partly present)
(1) L-Valine <=> 3-Methyl-2-oxobutanoic acid. L-Valine + 2-Oxoglutarate <=> 3-Methyl-2-oxobutanoic acid + L-Glutamate (R01214, EC 2.6.1.42). Catalysed by branched-chain amino acid aminotransferase: DVK85_12795, DVK85_13340.
(2) 3-Methyl-2-oxobutanoic acid => 2-Dehydropantoate. 5,10-Methylenetetrahydrofolate + 3-Methyl-2-oxobutanoic acid + H2O <=> Tetrahydrofolate + 2-Dehydropantoate (R01226, EC 2.1.2.11). Catalysed by 3-methyl-2-oxobutanoate hydroxymethyltransferase: panB (DVK85_09850).
(3) 2-Dehydropantoate <=> (R)-Pantoate. Reaction R02472. No gene is listed for this step.
(4) New starting compound: L-Aspartate => beta-Alanine. L-Aspartate <=> beta-Alanine + CO2 (R00489, EC 4.1.1.11). Catalysed by aspartate 1-decarboxylase: DVK85_06005.
(5) (R)-Pantoate + beta-Alanine => Pantothenate. ATP + (R)-Pantoate + beta-Alanine <=> AMP + Diphosphate + Pantothenate (R02473, EC 6.3.2.1). Catalysed by pantoate--beta-alanine ligase: DVK85_06000.

## Further reactions
  CoA + Apo-[acyl-carrier protein] => Acyl-carrier protein + Adenosine 3',5'-bisphosphate. CoA + Apo-[acyl-carrier protein] <=> Adenosine 3',5'-bisphosphate + Acyl-carrier protein (R01625, EC 2.7.8.-). Catalysed by 4'-phosphopantetheinyl transferase: DVK85_07660.
  Acyl-carrier protein => Pantetheine 4'-phosphate + Apo-[acyl-carrier protein]. Acyl-carrier protein + H2O <=> Pantetheine 4'-phosphate + Apo-[acyl-carrier protein] (R01623, EC 3.1.4.14). Catalysed by acyl carrier protein phosphodiesterase: DVK85_08690.
  Pantetheine => Pantetheine 4'-phosphate. ATP + Pantetheine <=> ADP + Pantetheine 4'-phosphate (R02971, EC 2.7.1.33). Catalysed by type III pantothenate kinase: DVK85_03600.
  N-((R)-Pantothenoyl)-L-cysteine => (R)-4'-Phosphopantothenoyl-L-cysteine. ATP + N-((R)-Pantothenoyl)-L-cysteine <=> ADP + (R)-4'-Phosphopantothenoyl-L-cysteine (R04391, EC 2.7.1.33). Catalysed by type III pantothenate kinase: DVK85_03600.

## Modules complete in this genome
  Coenzyme A biosynthesis, pantothenate => CoA (M00120)
